A KEGG organism pathway
Organism: Tarenaya hassleriana (spider flower) (Eukaryotes > Plants > Eudicots > Caper family)
The steps and any description are KEGG's general ones. This genome's genes are matched to them by orthology.

Reaction sequence 1 (genes listed for only part of it):
(1) D-Galactose <=> alpha-D-Galactose (R10619, EC 5.1.3.3). Catalysed by aldose 1-epimerase: 104802419, 104819435, 104820346, 104821439.
(2) alpha-D-Galactose => alpha-D-Galactose 1-phosphate. Reaction R01092. No gene is listed for this step.
(3) alpha-D-Galactose 1-phosphate + UDP-glucose <=> UDP-alpha-D-galactose + D-Glucose 1-phosphate. UDP-glucose + alpha-D-Galactose 1-phosphate <=> D-Glucose 1-phosphate + UDP-alpha-D-galactose (R00955, EC 2.7.7.12). Catalysed by UDPglucose--hexose-1-phosphate uridylyltransferase: 104827270.
(4) UDP-alpha-D-galactose <=> UDP-glucose. UDP-glucose <=> UDP-alpha-D-galactose (R00291, EC 5.1.3.2). Catalysed by UDP-glucose 4-epimerase: 104809329, 104809414, 104815119, 104817634, 104818090.

Further reactions:
D-Tagatose 6-phosphate <=> D-Tagatose 1,6-bisphosphate. D-Tagatose 6-phosphate + ATP <=> D-Tagatose 1,6-bisphosphate + ADP (R03236, EC 2.7.1.11). Catalysed by 6-phosphofructokinase 1: 104803746, 104803999, 104804170, 104806748, 104811728, 104813484, 104814585, 104817745, 104818304.
D-Tagatose 6-phosphate <=> D-Tagatose 1,6-bisphosphate. CTP + D-Tagatose 6-phosphate <=> CDP + D-Tagatose 1,6-bisphosphate (R03237, EC 2.7.1.11). Catalysed by 6-phosphofructokinase 1: 104803746, 104803999, 104804170, 104806748, 104811728, 104813484, 104814585, 104817745, 104818304.
D-Tagatose 6-phosphate <=> D-Tagatose 1,6-bisphosphate. UTP + D-Tagatose 6-phosphate <=> UDP + D-Tagatose 1,6-bisphosphate (R03238, EC 2.7.1.11). Catalysed by 6-phosphofructokinase 1: 104803746, 104803999, 104804170, 104806748, 104811728, 104813484, 104814585, 104817745, 104818304.
D-Tagatose 6-phosphate <=> D-Tagatose 1,6-bisphosphate. ITP + D-Tagatose 6-phosphate <=> IDP + D-Tagatose 1,6-bisphosphate (R03239, EC 2.7.1.11). Catalysed by 6-phosphofructokinase 1: 104803746, 104803999, 104804170, 104806748, 104811728, 104813484, 104814585, 104817745, 104818304.
alpha-D-Galactose 1-phosphate <=> UDP-alpha-D-galactose. UTP + alpha-D-Galactose 1-phosphate <=> Diphosphate + UDP-alpha-D-galactose (R00502, EC 2.7.7.64). Catalysed by UDP-sugar pyrophosphorylase: 104808371.
Lactose => alpha-D-Glucose + D-Galactose. Lactose + H2O <=> alpha-D-Glucose + D-Galactose (R01678, EC 3.2.1.23). Catalysed by beta-galactosidase: 104824194; beta-galactosidase: 104812215.
alpha-D-Glucose <=> alpha-D-Glucose 6-phosphate. ATP + alpha-D-Glucose <=> ADP + alpha-D-Glucose 6-phosphate (R01786, EC 2.7.1.1). Catalysed by hexokinase: 104804004, 104804544, 104811184, 104814575.
Galactan => D-Galactose. Galactan + H2O <=> D-Galactose + Galactan (R01105, EC 3.2.1.23). Catalysed by beta-galactosidase: 104824194.
UDP-alpha-D-galactose => alpha-D-Galactosyl-(1->3)-1D-myo-inositol. UDP-alpha-D-galactose + myo-Inositol <=> UDP + alpha-D-Galactosyl-(1->3)-1D-myo-inositol (R01192, EC 2.4.1.123). Catalysed by inositol 3-alpha-galactosyltransferase: 104802138, 104809685, 104816854, 104817444, 104819456, 104820112, 104820533, 104827104.
alpha-D-Galactosyl-(1->3)-1D-myo-inositol <=> D-Galactose + myo-Inositol. alpha-D-Galactosyl-(1->3)-1D-myo-inositol + H2O <=> myo-Inositol + D-Galactose (R01194, EC 3.2.1.22). Catalysed by alpha-galactosidase: 104800647, 104803198, 104818384, 104818385.
Sucrose + alpha-D-Galactosyl-(1->3)-1D-myo-inositol => Raffinose. alpha-D-Galactosyl-(1->3)-1D-myo-inositol + Sucrose <=> myo-Inositol + Raffinose (R02411, EC 2.4.1.82). Catalysed by raffinose synthase: 104802186, 104805378, 104811023, 104824451.
Raffinose => Sucrose. Raffinose + H2O <=> D-Galactose + Sucrose (R01103, EC 3.2.1.22). Catalysed by alpha-galactosidase: 104800647, 104803198, 104818384, 104818385.
Sucrose => D-Glucose + D-Fructose. Sucrose + H2O <=> D-Fructose + D-Glucose (R00801, EC 3.2.1.20, 3.2.1.26). Catalysed by alpha-glucosidase: 104812715; beta-fructofuranosidase: 104799757, 104809458, 104810342, 104811240, 104811520, 104815642, 104818509, 104823495, 104824637.
Raffinose => Melibiose. Raffinose + H2O <=> Melibiose + D-Fructose (R02410, EC 3.2.1.26). Catalysed by beta-fructofuranosidase: 104799757, 104809458, 104810342, 104811240, 104811520, 104815642, 104818509, 104823495, 104824637.
Melibiose => D-Galactose + D-Glucose. Melibiose + H2O <=> D-Galactose + D-Glucose (R01101, EC 3.2.1.22). Catalysed by alpha-galactosidase: 104800647, 104803198, 104818384, 104818385.
Raffinose => Stachyose. alpha-D-Galactosyl-(1->3)-1D-myo-inositol + Raffinose <=> myo-Inositol + Stachyose (R03418, EC 2.4.1.67). Catalysed by stachyose synthetase: 104827694.
Stachyose => D-Galactose + Raffinose. Stachyose + H2O <=> Raffinose + D-Galactose (R03634, EC 3.2.1.22). Catalysed by alpha-galactosidase: 104800647, 104803198, 104818384, 104818385.
Stachyose => D-Gal alpha 1->6D-Gal alpha 1->6D-Glucose. Stachyose + H2O <=> D-Gal alpha 1->6D-Gal alpha 1->6D-Glucose + D-Fructose (R03635, EC 3.2.1.26). Catalysed by beta-fructofuranosidase: 104799757, 104809458, 104810342, 104811240, 104811520, 104815642, 104818509, 104823495, 104824637.
D-Gal alpha 1->6D-Gal alpha 1->6D-Glucose => Melibiose + D-Galactose. D-Gal alpha 1->6D-Gal alpha 1->6D-Glucose + H2O <=> D-Galactose + Melibiose (R05549, EC 3.2.1.22). Catalysed by alpha-galactosidase: 104800647, 104803198, 104818384, 104818385.
D-Glucose 1-phosphate <=> UDP-glucose. UTP + D-Glucose 1-phosphate <=> Diphosphate + UDP-glucose (R00289, EC 2.7.7.64, 2.7.7.9). Catalysed by UTP--glucose-1-phosphate uridylyltransferase: 104802909, 104820859; UDP-sugar pyrophosphorylase: 104808371.
D-Glucose 1-phosphate <=> alpha-D-Glucose 6-phosphate (R00959, EC 5.4.2.2). Catalysed by phosphoglucomutase: 104811497, 104822997.
3-beta-D-Galactosyl-sn-glycerol <=> Glycerol + D-Galactose. 3-beta-D-Galactosyl-sn-glycerol + H2O <=> D-Galactose + Glycerol (R01104, EC 3.2.1.22). Catalysed by alpha-galactosidase: 104800647, 104803198, 104818384, 104818385.
Epimelibiose <=> D-Mannose + D-Galactose. Epimelibiose + H2O <=> D-Mannose + D-Galactose (R01329, EC 3.2.1.22). Catalysed by alpha-galactosidase: 104800647, 104803198, 104818384, 104818385.
Melibiitol <=> D-Sorbitol + D-Galactose. Melibiitol + H2O <=> D-Sorbitol + D-Galactose (R02926, EC 3.2.1.22). Catalysed by alpha-galactosidase: 104800647, 104803198, 104818384, 104818385.

Compounds on the reference map, across all species:
UDP-glucose; D-Glucose; UDP-alpha-D-galactose; D-Fructose 6-phosphate; Sucrose; D-Fructose; D-Glucose 1-phosphate; Glycerone phosphate; Glycerol; D-Glyceraldehyde 3-phosphate; D-Galactose; myo-Inositol; D-Mannose; Lactose; alpha-D-Glucose; alpha-D-Galactose 1-phosphate; Raffinose; D-Glyceraldehyde; alpha-D-Glucose 6-phosphate; D-Sorbitol; D-Tagatose; D-Galactonate; alpha-D-Galactose; D-Tagatose 6-phosphate; D-Galactose 6-phosphate; N-Acetyl-D-galactosamine; 2-Dehydro-3-deoxy-D-galactonate; alpha-D-Galactosyl-(1->3)-1D-myo-inositol; 2-Dehydro-3-deoxy-6-phospho-D-galactonate; Stachyose; Galactitol; D-Galactosamine; D-Galactono-1,5-lactone; D-Galactono-1,4-lactone; UDP-alpha-D-galactofuranose; D-Tagatose 1,6-bisphosphate; Lactose 6'-phosphate; Melibiitol; Epimelibiose; 3-beta-D-Galactosyl-sn-glycerol; Melibiose; D-Gal alpha 1->6D-Gal alpha 1->6D-Glucose; Galactan; Galactitol 1-phosphate; N-Acetyl-D-galactosamine 6-phosphate; D-Galactosamine 6-phosphate

Name of this pathway: Galactose metabolism - Tarenaya hassleriana (spider flower)
KEGG pathway thj00052
Class: Metabolism > Carbohydrate metabolism

Related pathways:
Glycolysis / Gluconeogenesis; Pentose phosphate pathway; Pentose and glucuronate interconversions; Fructose and mannose metabolism; Amino sugar and nucleotide sugar metabolism
